UDP-4-deoxy-4-formamido-beta-L-arabinose biosynthesis in Musicola paradisiaca Ech703

Class: Nucleotide-sugar biosynthesis. Proteins placed by automatic annotation (unreviewed entries).

Sub-pathway: UDP-4-deoxy-4-formamido-beta-L-arabinose from UDP-alpha-D-glucuronate
Step 1 of 3: UDP-4-amino-4-deoxy-L-arabinose formyltransferase (EC 2.1.2.13); UDP-glucuronic acid oxidase (UDP-4-keto-hexauronic acid decarboxylating) (EC 1.1.1.305). Genes: arnA (Dd703_4017, C6C762)
  UDP-4-amino-4-deoxy-beta-L-arabinose + (6R)-10-formyltetrahydrofolate = UDP-4-deoxy-4-formamido-beta-L-arabinose + (6S)-5,6,7,8-tetrahydrofolate + H(+) [RHEA:24706]
  UDP-alpha-D-glucuronate + NAD(+) = UDP-beta-L-threo-pentopyranos-4-ulose + CO2 + NADH [RHEA:24702]
Step 2 of 3: UDP-4-amino-4-deoxy-L-arabinose aminotransferase (EC 2.6.1.87). Genes: arnB (Dd703_4015, C6C760)
  UDP-4-amino-4-deoxy-beta-L-arabinose + 2-oxoglutarate = UDP-beta-L-threo-pentopyranos-4-ulose + L-glutamate [RHEA:24710]
